1841481 (GEMsforTrophicLevels): Dietary fiber binding
Organism: Seriola lalandi dorsalis
12 reactions.

- glycocholate + Beta-Glucans => Beta Glucan-Glycocholate Complex in the extracellular. Binding of Betaglucans with Glycocholate, no gene assigned. PMID 17251929.
- taurocholate + Beta-Glucans => Beta Glucan-Taurocholic Acid Complex in the extracellular. Binding of Betaglucans with Taurocholate, no gene assigned. PMID 17251929.
- Beta-Glucans + taurodeoxycholate => Beta Glucan-Taurodeoxycholic Acid Complex in the extracellular. Binding of Betaglucans with Taurodeoxycholate, no gene assigned. PMID 17251929.
- 3alpha,12alpha-dihydroxy-5beta-cholanate + Gums => Guar Gum-Deoxyxholic Acid Complex in the extracellular. Binding of Guar Gums with Deoxyxholic Acid, no gene assigned. PMID 21611850, 7825524.
- glycocholate + Gums => Guar Gum-Glycocholate Complex in the extracellular. Binding of Guar Gums with Glycocholate, no gene assigned. PMID 21611850, 7825524.
- taurocholate + Gums => Guar Gum-Taurocholic Acid Complex in the extracellular. Binding of Guar Gums with Taurocholate, no gene assigned. PMID 21611850, 7825524.
- H+ + 3alpha,12alpha-dihydroxy-5beta-cholanate + Pectin => Pectin-Deoxycholic Acid Complex in the extracellular. Binding of Pectins with Deoxycholic Acid, no gene assigned. PMID 16925468, 12537466, 9808647.
- glycocholate + H+ + Pectin => Pectin-Glycocholate Complex in the extracellular. Binding of Pectins with Glycocholate, no gene assigned. PMID 16925468, 12537466, 9808647.
- H+ + taurocholate + Pectin => Pectin-Taurocholic Acid Complex in the extracellular. Binding of Pectins with Taurocholate, no gene assigned. PMID 16925468, 12537466, 9808647.
- glycocholate + Psyllium => Psillium-Glycocholic Acid Complex in the extracellular. Binding of Psyllium with Glycocholate, no gene assigned.
- taurocholate + Psyllium => Psyllium-Taurocholic Acid Complex in the extracellular. Binding of Psyllium with Taurocholate, no gene assigned.
- taurodeoxycholate + Psyllium => Psyllium-Taurodeoxycholic Acid Complex in the extracellular. Binding of Psyllium with Taurodeoxycholate, no gene assigned.